Regulon: Zpz_sc00200.1.g00440.1.sm.mkhc targets
Species: Zoysia pacifica
Database: PlantRegMap
Method: promoter motif matches that lie in conserved elements or pass the FunTFBS conservation filter

Targets with a functional binding site (FunTFBS) (62):
Zpz_sc00002.1.g00210.1.sm.mk, Zpz_sc00011.1.g00860.1.sm.mkhc, Zpz_sc00016.1.g00200.1.sm.mkhc, Zpz_sc00070.1.g00050.1.am.mk, Zpz_sc00074.1.g00400.1.sm.mkhc, Zpz_sc00124.1.g00230.1.sm.mkhc, Zpz_sc00127.1.g00450.1.sm.mkhc, Zpz_sc00168.1.g00340.1.sm.mkhc, Zpz_sc00175.1.g00370.1.sm.mk, Zpz_sc00181.1.g00110.1.sm.mkhc, Zpz_sc00239.1.g00240.1.am.mk, Zpz_sc00412.1.g00080.1.sm.mkhc, Zpz_sc00417.1.g00020.1.am.mk, Zpz_sc00418.1.g00150.1.sm.mkhc, Zpz_sc00418.1.g00160.1.sm.mkhc, Zpz_sc00420.1.g00130.1.am.mk, Zpz_sc00438.1.g00040.1.am.mkhc, Zpz_sc00444.1.g00180.1.am.mk, Zpz_sc00467.1.g00040.1.sm.mk, Zpz_sc00535.1.g00090.1.am.mkhc, Zpz_sc00540.1.g00030.1.am.mk, Zpz_sc00583.1.g00030.1.sm.mk, Zpz_sc00593.1.g00020.1.sm.mk, Zpz_sc00617.1.g00050.1.am.mk, Zpz_sc00652.1.g00150.1.sm.mkhc,
Zpz_sc00659.1.g00270.1.sm.mk, Zpz_sc00687.1.g00330.1.sm.mkhc, Zpz_sc00687.1.g00350.1.sm.mkhc, Zpz_sc00714.1.g00250.1.sm.mkhc, Zpz_sc00826.1.g00040.1.am.mk, Zpz_sc00940.1.g00200.1.sm.mk, Zpz_sc01008.1.g00080.1.sm.mkhc, Zpz_sc01059.1.g00070.1.sm.mkhc, Zpz_sc01226.1.g00130.1.am.mk, Zpz_sc01248.1.g00180.1.sm.mkhc, Zpz_sc01280.1.g00030.1.am.mk, Zpz_sc01372.1.g00050.1.sm.mkhc, Zpz_sc01425.1.g00220.1.sm.mkhc, Zpz_sc01469.1.g00040.1.am.mk, Zpz_sc01492.1.g00060.1.am.mk, Zpz_sc01500.1.g00050.1.sm.mkhc, Zpz_sc01534.1.g00060.1.am.mk, Zpz_sc01585.1.g00010.1.am.mk, Zpz_sc01605.1.g00070.1.sm.mkhc, Zpz_sc01627.1.g00090.1.sm.mkhc, Zpz_sc01648.1.g00020.1.am.mk, Zpz_sc01690.1.g00020.1.sm.mk, Zpz_sc01884.1.g00140.1.sm.mkhc, Zpz_sc02007.1.g00040.1.sm.mkhc, Zpz_sc02007.1.g00050.1.sm.mkhc,
Zpz_sc02072.1.g00080.1.sm.mkhc, Zpz_sc02434.1.g00080.1.sm.mk, Zpz_sc02556.1.g00050.1.sm.mkhc, Zpz_sc02649.1.g00030.1.sm.mkhc, Zpz_sc02705.1.g00100.1.am.mk, Zpz_sc02779.1.g00020.1.sm.mk, Zpz_sc03021.1.g00040.1.sm.mkhc, Zpz_sc03124.1.g00010.1.sm.mk, Zpz_sc03808.1.g00080.1.am.mk, Zpz_sc04093.1.g00020.1.am.mk, Zpz_sc04127.1.g00070.1.am.mk, Zpz_sc04946.1.g00020.1.am.mk

Targets with a motif in a conserved element (182):
Zpz_sc00001.1.g01430.1.am.mk Zpz_sc00001.1.g01440.1.am.mk Zpz_sc00001.1.g02550.1.sm.mkhc Zpz_sc00002.1.g01380.1.am.mk Zpz_sc00004.1.g00200.1.am.mk Zpz_sc00004.1.g00210.1.am.mk Zpz_sc00013.1.g00570.1.am.mk Zpz_sc00021.1.g00580.1.am.mk Zpz_sc00026.1.g00900.1.sm.mkhc Zpz_sc00030.1.g00300.1.am.mk Zpz_sc00034.1.g00520.1.sm.mkhc Zpz_sc00036.1.g00660.1.sm.mk Zpz_sc00047.1.g00570.1.am.mk Zpz_sc00058.1.g00150.1.am.mk Zpz_sc00058.1.g00160.1.am.mk Zpz_sc00058.1.g00500.1.am.mkhc Zpz_sc00058.1.g00780.1.sm.mkhc Zpz_sc00060.1.g00020.1.sm.mkhc Zpz_sc00060.1.g00030.1.sm.mkhc Zpz_sc00069.1.g00030.1.am.mk Zpz_sc00069.1.g00080.1.es.mkhc Zpz_sc00084.1.g00480.1.sm.mkhc Zpz_sc00090.1.g00520.1.am.mk Zpz_sc00121.1.g00260.1.sm.mk Zpz_sc00124.1.g00550.1.sm.mk
Zpz_sc00124.1.g00560.1.sm.mkhc Zpz_sc00134.1.g00640.1.sm.mkhc Zpz_sc00137.1.g00210.1.sm.mkhc Zpz_sc00161.1.g00600.1.am.mk Zpz_sc00161.1.g00610.1.am.mk Zpz_sc00176.1.g00090.1.sm.mk Zpz_sc00181.1.g00610.1.sm.mk Zpz_sc00186.1.g00270.1.am.mk Zpz_sc00189.1.g00230.1.sm.mk Zpz_sc00192.1.g00110.1.sm.mkhc Zpz_sc00194.1.g00250.1.sm.mkhc Zpz_sc00194.1.g00290.1.am.mk Zpz_sc00210.1.g00260.1.am.mkhc Zpz_sc00213.1.g00020.1.am.mk Zpz_sc00227.1.g00430.1.sm.mkhc Zpz_sc00237.1.g00020.1.sm.mkhc Zpz_sc00237.1.g00030.1.sm.mk Zpz_sc00237.1.g00100.1.am.mk Zpz_sc00238.1.g00530.1.am.mk Zpz_sc00243.1.g00140.1.am.mk Zpz_sc00244.1.g00230.1.sm.mk Zpz_sc00246.1.g00320.1.sm.mkhc Zpz_sc00251.1.g00010.1.am.mk Zpz_sc00279.1.g00070.1.am.mk Zpz_sc00293.1.g00050.1.sm.mk
Zpz_sc00294.1.g00310.1.am.mkhc Zpz_sc00294.1.g00320.1.sm.mk Zpz_sc00315.1.g00280.1.am.mk Zpz_sc00316.1.g00360.1.am.mkhc Zpz_sc00322.1.g00610.1.sm.mk Zpz_sc00361.1.g00050.1.am.mk Zpz_sc00361.1.g00060.1.sm.mk Zpz_sc00369.1.g00050.1.sm.mkhc Zpz_sc00377.1.g00250.1.sm.mkhc Zpz_sc00389.1.g00270.1.am.mk Zpz_sc00399.1.g00290.1.am.mk Zpz_sc00405.1.g00100.1.sm.mkhc Zpz_sc00414.1.g00110.1.am.mk Zpz_sc00418.1.g00400.1.sm.mkhc Zpz_sc00418.1.g00410.1.sm.mkhc Zpz_sc00440.1.g00020.1.sm.mkhc Zpz_sc00486.1.g00060.1.sm.mk Zpz_sc00486.1.g00070.1.sm.mkhc Zpz_sc00496.1.g00070.1.sm.mkhc Zpz_sc00525.1.g00040.1.am.mk Zpz_sc00563.1.g00290.1.am.mk Zpz_sc00565.1.g00250.1.sm.mkhc Zpz_sc00596.1.g00160.1.am.mk Zpz_sc00598.1.g00120.1.sm.mk Zpz_sc00614.1.g00250.1.am.mk
Zpz_sc00619.1.g00030.1.sm.mkhc Zpz_sc00628.1.g00040.1.am.mk Zpz_sc00628.1.g00050.1.am.mk Zpz_sc00633.1.g00020.1.sm.mk Zpz_sc00633.1.g00040.1.sm.mk Zpz_sc00672.1.g00080.1.am.mk Zpz_sc00690.1.g00040.1.am.mk Zpz_sc00690.1.g00140.1.am.mk Zpz_sc00760.1.g00190.1.es.mkhc Zpz_sc00773.1.g00080.1.am.mk Zpz_sc00817.1.g00250.1.sm.mkhc Zpz_sc00828.1.g00050.1.am.mk Zpz_sc00839.1.g00090.1.sm.mk Zpz_sc00854.1.g00070.1.sm.mkhc Zpz_sc00854.1.g00080.1.am.mkhc Zpz_sc00865.1.g00080.1.sm.mkhc Zpz_sc00892.1.g00090.1.sm.mkhc Zpz_sc00900.1.g00250.1.sm.mkhc Zpz_sc00900.1.g00260.1.sm.mkhc Zpz_sc00908.1.g00160.1.sm.mk Zpz_sc00942.1.g00120.1.am.mk Zpz_sc00964.1.g00150.1.am.mk Zpz_sc00995.1.g00220.1.sm.mk Zpz_sc01095.1.g00060.1.sm.mkhc Zpz_sc01128.1.g00130.1.sm.mk
Zpz_sc01190.1.g00170.1.sm.mk Zpz_sc01192.1.g00070.1.am.mk Zpz_sc01192.1.g00080.1.am.mk Zpz_sc01198.1.g00160.1.am.mk Zpz_sc01202.1.g00200.1.sm.mk Zpz_sc01217.1.g00070.1.am.mk Zpz_sc01256.1.g00120.1.am.mkhc Zpz_sc01278.1.g00090.1.sm.mkhc Zpz_sc01305.1.g00070.1.am.mkhc Zpz_sc01311.1.g00080.1.sm.mkhc Zpz_sc01368.1.g00040.1.sm.mk Zpz_sc01368.1.g00050.1.sm.mkhc Zpz_sc01402.1.g00120.1.sm.mkhc Zpz_sc01414.1.g00050.1.sm.mkhc Zpz_sc01483.1.g00030.1.sm.mkhc Zpz_sc01483.1.g00130.1.sm.mk Zpz_sc01515.1.g00100.1.sm.mkhc Zpz_sc01547.1.g00050.1.sm.mk Zpz_sc01552.1.g00130.1.sm.mk Zpz_sc01577.1.g00130.1.am.mk Zpz_sc01602.1.g00050.1.am.mkhc Zpz_sc01608.1.g00120.1.am.mk Zpz_sc01700.1.g00110.1.sm.mk Zpz_sc01701.1.g00010.1.sm.mkhc Zpz_sc01708.1.g00070.1.sm.mkhc
Zpz_sc01719.1.g00080.1.sm.mkhc Zpz_sc01760.1.g00130.1.sm.mkhc Zpz_sc01838.1.g00040.1.am.mk Zpz_sc01860.1.g00140.1.am.mk Zpz_sc01870.1.g00010.1.am.mkhc Zpz_sc01968.1.g00030.1.am.mk Zpz_sc02073.1.g00080.1.sm.mkhc Zpz_sc02108.1.g00050.1.am.mkhc Zpz_sc02146.1.g00030.1.sm.mkhc Zpz_sc02146.1.g00050.1.am.mkhc Zpz_sc02156.1.g00110.1.sm.mkhc Zpz_sc02319.1.g00020.1.am.mk Zpz_sc02386.1.g00040.1.sm.mkhc Zpz_sc02388.1.g00070.1.sm.mkhc Zpz_sc02430.1.g00020.1.sm.mkhc Zpz_sc02442.1.g00110.1.sm.mkhc Zpz_sc02446.1.g00110.1.am.mk Zpz_sc02602.1.g00020.1.am.mk Zpz_sc02606.1.g00060.1.sm.mkhc Zpz_sc02648.1.g00100.1.am.mk Zpz_sc02668.1.g00020.1.es.mkhc Zpz_sc02680.1.g00100.1.am.mkhc Zpz_sc02680.1.g00110.1.am.mk Zpz_sc02688.1.g00110.1.am.mk Zpz_sc02689.1.g00040.1.am.mk
Zpz_sc02690.1.g00040.1.sm.mk Zpz_sc02712.1.g00020.1.sm.mkhc Zpz_sc02717.1.g00040.1.am.mk Zpz_sc02814.1.g00010.1.es.mkhc Zpz_sc02842.1.g00020.1.am.mkhc Zpz_sc02891.1.g00100.1.am.mkhc Zpz_sc02904.1.g00080.1.sm.mk Zpz_sc02931.1.g00020.1.sm.mkhc Zpz_sc02997.1.g00100.1.sm.mk Zpz_sc03025.1.g00060.1.am.mk Zpz_sc03026.1.g00010.1.am.mk Zpz_sc03028.1.g00010.1.sm.mkhc Zpz_sc03159.1.g00010.1.sm.mk Zpz_sc03166.1.g00010.1.am.mk Zpz_sc03376.1.g00060.1.sm.mkhc Zpz_sc03443.1.g00040.1.am.mk Zpz_sc03486.1.g00050.1.sm.mkhc Zpz_sc03501.1.g00020.1.am.mk Zpz_sc03644.1.g00020.1.sm.mk Zpz_sc03726.1.g00040.1.am.mk Zpz_sc03801.1.g00010.1.sm.mkhc Zpz_sc03837.1.g00030.1.sm.mk Zpz_sc03988.1.g00030.1.am.mk Zpz_sc04008.1.g00060.1.sm.mkhc Zpz_sc04040.1.g00030.1.sm.mkhc
Zpz_sc04046.1.g00060.1.am.mk Zpz_sc04407.1.g00030.1.am.mk Zpz_sc04624.1.g00040.1.am.mk Zpz_sc04629.1.g00020.1.am.mk Zpz_sc04719.1.g00020.1.am.mk Zpz_sc04860.1.g00010.1.am.mk Zpz_sc05037.1.g00010.1.am.mk
